RNA polymerase - Thalassotalea nanhaiensis
KEGG pathway tnn03020
Organism: Thalassotalea nanhaiensis (Prokaryotes > Bacteria > other Gammaproteobacteria > Thalassotalea)
Derived from the reference map by orthology, which does not show that the pathway is active here.
Only part of this genome's gene assignments is listed here.
Class: Genetic Information Processing > Transcription

[Genes]
rpoA (RI845_02630): DNA-directed RNA polymerase subunit alpha [K03040; EC 2.7.7.6]
rpoB (RI845_02340): DNA-directed RNA polymerase subunit beta [K03043; EC 2.7.7.6]
rpoC (RI845_02345): DNA-directed RNA polymerase subunit beta' [K03046; EC 2.7.7.6]
rpoZ (RI845_17600): DNA-directed RNA polymerase subunit omega [K03060; EC 2.7.7.6]
